A KEGG organism pathway
Organism: Methanoculleus marisnigri (Prokaryotes > Archaea > Methanobacteriota > Methanoculleus)
Projected from a reference pathway through KEGG orthologs, so not all of it need apply to this organism.

[Reactions]
L-Leucine <=> 4-Methyl-2-oxopentanoate. L-Leucine + 2-Oxoglutarate <=> 4-Methyl-2-oxopentanoate + L-Glutamate (R01090, EC 2.6.1.42). Catalysed by branched-chain amino acid aminotransferase: Memar_1735.
Enzyme N6-(dihydrolipoyl)lysine => Enzyme N6-(lipoyl)lysine. Enzyme N6-(dihydrolipoyl)lysine + NAD+ <=> Enzyme N6-(lipoyl)lysine + NADH + H+ (R07618, EC 1.8.1.4). Catalysed by dihydrolipoyl dehydrogenase: Memar_0490.
Acetyl-CoA <=> Acetoacetyl-CoA. 2 Acetyl-CoA <=> CoA + Acetoacetyl-CoA (R00238, EC 2.3.1.9). Catalysed by acetyl-CoA C-acetyltransferase: Memar_2362.
Acetyl-CoA + Acetoacetyl-CoA => (S)-3-Hydroxy-3-methylglutaryl-CoA. (S)-3-Hydroxy-3-methylglutaryl-CoA + CoA <=> Acetyl-CoA + H2O + Acetoacetyl-CoA (R01978, EC 2.3.3.10). Catalysed by hydroxymethylglutaryl-CoA synthase: Memar_2361.
L-Valine <=> 3-Methyl-2-oxobutanoic acid. L-Valine + 2-Oxoglutarate <=> 3-Methyl-2-oxobutanoic acid + L-Glutamate (R01214, EC 2.6.1.42). Catalysed by branched-chain amino acid aminotransferase: Memar_1735.
L-Isoleucine <=> (S)-3-Methyl-2-oxopentanoic acid. L-Isoleucine + 2-Oxoglutarate <=> (S)-3-Methyl-2-oxopentanoic acid + L-Glutamate (R02199, EC 2.6.1.42). Catalysed by branched-chain amino acid aminotransferase: Memar_1735.

The pathway described above: Valine, leucine and isoleucine degradation - Methanoculleus marisnigri
KEGG pathway mem00280
Class: Metabolism > Amino acid metabolism
